Pathway: Carbon fixation pathways in prokaryotes - Bacteroides nordii
KEGG pathway bno00720
Organism: Bacteroides nordii (Prokaryotes > Bacteria > Bacteroidota > Bacteroides)
Projected from a reference pathway through KEGG orthologs, so not all of it need apply to this organism.
Class: Metabolism > Energy metabolism

## Phosphate acetyltransferase-acetate kinase pathway, acetyl-CoA => acetate (module M00579, complete in this genome)
1. Acetyl-CoA <=> Acetyl phosphate. Acetyl-CoA + Orthophosphate <=> CoA + Acetyl phosphate (R00230, EC 2.3.1.8). Catalysed by phosphate acetyltransferase: pta (K8P02_20535).
2. Acetyl phosphate <=> Acetate. ATP + Acetate <=> ADP + Acetyl phosphate (R00315, EC 2.7.2.1). Catalysed by acetate kinase: K8P02_20540.

## Reductive citrate cycle (Arnon-Buchanan cycle) (module M00173, partly present)
1. Acetyl-CoA => Pyruvate. 2 Reduced ferredoxin + Acetyl-CoA + CO2 + 2 H+ <=> 2 Oxidized ferredoxin + Pyruvate + CoA (R01196, EC 1.2.7.1, 1.2.7.11). Catalysed by 2-oxoglutarate/2-oxoacid ferredoxin oxidoreductase subunit alpha: K8P02_04745, K8P02_16975; 2-oxoglutarate/2-oxoacid ferredoxin oxidoreductase subunit beta: K8P02_04740, K8P02_16980; pyruvate-ferredoxin/flavodoxin oxidoreductase: nifJ (K8P02_12565). Alternatively: Pyruvate + CoA + Oxidized flavodoxin <=> Acetyl-CoA + CO2 + Reduced flavodoxin (R10866, EC 1.2.8.1). Catalysed by pyruvate-ferredoxin/flavodoxin oxidoreductase: nifJ.
2. Pyruvate => Phosphoenolpyruvate. ATP + Pyruvate + Orthophosphate <=> AMP + Phosphoenolpyruvate + Diphosphate (R00206, EC 2.7.9.1). Catalysed by pyruvate, orthophosphate dikinase: ppdK (K8P02_06475).
3. Phosphoenolpyruvate => Oxaloacetate. Reaction R00345. No gene is listed for this step.
  Alternative to steps 2-3: Pyruvate => Oxaloacetate. ATP + Pyruvate + HCO3- <=> ADP + Orthophosphate + Oxaloacetate (R00344, EC 6.4.1.1). Catalysed by pyruvate carboxylase subunit B: K8P02_09025, K8P02_12450.
4. Oxaloacetate => (S)-Malate. (S)-Malate + NAD+ <=> Oxaloacetate + NADH + H+ (R00342, EC 1.1.1.37). Catalysed by malate dehydrogenase: mdh (K8P02_14545), K8P02_21165.
5. (S)-Malate <=> Fumarate. (S)-Malate <=> Fumarate + H2O (R01082, EC 4.2.1.2). Catalysed by fumarate hydratase, class I: K8P02_00095.
6. Fumarate <=> Succinate. Quinone + Succinate <=> Hydroquinone + Fumarate (R02164, EC 1.3.5.1). Catalysed by succinate dehydrogenase flavoprotein subunit: K8P02_17720; succinate dehydrogenase iron-sulfur subunit: K8P02_17725; succinate dehydrogenase cytochrome b subunit: K8P02_17715.
7. Succinate => Succinyl-CoA. Reaction R00405. No gene is listed for this step.
8. Succinyl-CoA => 2-Oxoglutarate. 2 Reduced ferredoxin + Succinyl-CoA + CO2 + 2 H+ <=> 2 Oxidized ferredoxin + 2-Oxoglutarate + CoA (R01197, EC 1.2.7.11, 1.2.7.3). Catalysed by 2-oxoglutarate/2-oxoacid ferredoxin oxidoreductase subunit alpha: K8P02_04745, K8P02_16975; 2-oxoglutarate/2-oxoacid ferredoxin oxidoreductase subunit beta: K8P02_04740, K8P02_16980; 2-oxoglutarate ferredoxin oxidoreductase subunit delta: K8P02_04750; 2-oxoglutarate ferredoxin oxidoreductase subunit gamma: K8P02_04735.
9. 2-Oxoglutarate => Isocitrate. Isocitrate + NADP+ <=> 2-Oxoglutarate + CO2 + NADPH + H+ (R00267, EC 1.1.1.42). Catalysed by isocitrate dehydrogenase: icd (K8P02_01385).
10. Isocitrate => cis-Aconitate. Isocitrate <=> cis-Aconitate + H2O (R01900, EC 4.2.1.3). Catalysed by aconitate hydratase A / 2-methylisocitrate dehydratase: K8P02_01380.
11. cis-Aconitate => Citrate. Citrate <=> cis-Aconitate + H2O (R01325, EC 4.2.1.3). Catalysed by aconitate hydratase A / 2-methylisocitrate dehydratase: K8P02_01380.
12. Citrate => (3S)-Citryl-CoA. Reaction R01322. No gene is listed for this step.
13. (3S)-Citryl-CoA => Oxaloacetate + Acetyl-CoA. Reaction R00354. No gene is listed for this step.

## Further reactions
  Acetyl-CoA => Malonyl-CoA. ATP + Acetyl-CoA + HCO3- <=> ADP + Orthophosphate + Malonyl-CoA (R00742, EC 6.4.1.2). Catalysed by acetyl-CoA carboxylase, biotin carboxylase subunit: accC (K8P02_13065), accC (K8P02_20150).
  (S)-Methylmalonyl-CoA => (R)-Methylmalonyl-CoA. (R)-Methylmalonyl-CoA <=> (S)-Methylmalonyl-CoA (R02765, EC 5.1.99.1). Catalysed by methylmalonyl-CoA/ethylmalonyl-CoA epimerase: mce (K8P02_12300).
  (R)-Methylmalonyl-CoA <=> Succinyl-CoA (R00833, EC 5.4.99.2). Catalysed by methylmalonyl-CoA mutase: scpA (K8P02_13515), mutA (K8P02_13520).
  Formate + Tetrahydrofolate => 10-Formyltetrahydrofolate. Tetrahydrofolate + Formate + ATP <=> ADP + Orthophosphate + 10-Formyltetrahydrofolate (R00943, EC 6.3.4.3). Catalysed by formate--tetrahydrofolate ligase: K8P02_08220.
  10-Formyltetrahydrofolate => 5,10-Methenyltetrahydrofolate. 5,10-Methenyltetrahydrofolate + H2O <=> 10-Formyltetrahydrofolate + H+ (R01655, EC 3.5.4.9). Catalysed by methylenetetrahydrofolate dehydrogenase (NADP+) / methenyltetrahydrofolate cyclohydrolase: folD (K8P02_11665); methenyltetrahydrofolate cyclohydrolase: K8P02_15585.
  5,10-Methenyltetrahydrofolate => 5,10-Methylenetetrahydrofolate. 5,10-Methylenetetrahydrofolate + NADP+ <=> 5,10-Methenyltetrahydrofolate + NADPH (R01220, EC 1.5.1.5). Catalysed by methylenetetrahydrofolate dehydrogenase (NADP+) / methenyltetrahydrofolate cyclohydrolase: folD.
  5,10-Methylenetetrahydrofolate => 5-Methyltetrahydrofolate. 5-Methyltetrahydrofolate + NAD+ <=> 5,10-Methylenetetrahydrofolate + NADH + H+ (R07168, EC 1.5.1.54). Catalysed by methylenetetrahydrofolate reductase (NADH): metF (K8P02_15250).
  Acetate => Acetyl-CoA. ATP + Acetate + CoA <=> AMP + Diphosphate + Acetyl-CoA (R00235, EC 6.2.1.1). Catalysed by acetyl-CoA synthetase: K8P02_20800.

## Modules complete in this genome
  Phosphate acetyltransferase-acetate kinase pathway, acetyl-CoA => acetate (M00579)
